A KEGG organism pathway
Organism: Parageobacillus toebii NBRC 107807 (Prokaryotes > Bacteria > Bacilli > Parageobacillus)
The steps and any description are KEGG's general ones. This genome's genes are matched to them by orthology.

## Genes
* dnaK (DER53_00095): molecular chaperone DnaK [K04043]
* groL (DER53_06015): chaperonin GroEL [K04077; EC 5.6.1.7]

Name of this pathway: Integrated stress response (ISR) signaling pathway - Parageobacillus toebii NBRC 107807
KEGG pathway ptb04156
Class: Cellular Processes > Cell growth and death
